Rheumatoid arthritis - Lemur catta (Ring-tailed lemur)
KEGG pathway lcat05323
Organism: Lemur catta (Ring-tailed lemur) (Eukaryotes > Animals > Mammals > Primates)
The steps and any description are KEGG's general ones. This genome's genes are matched to them by orthology.
Class: Human Diseases > Immune disease

[Interactions and regulation (reference wiring, genes placed by orthology)]
  CD80/CD86 activates CD28 and CTLA4.
  VEGFA activates FLT1.
  ANGPT1 binds TEK.
  ITGAL/ITGB2/123630775 [ITGB2] binds ICAM1.
  TLR2/TLR4 indirectly activates JUN/FOS.
  TNFSF11 activates TNFRSF11A.

[Genes]
  123623512: procathepsin L-like [K01365; EC 3.4.22.15]
  CTSL (123645783): procathepsin L [K01365; EC 3.4.22.15]
  123646236: procathepsin L [K01365; EC 3.4.22.15]
  CTSK (123633926): cathepsin K isoform X1 [K01371; EC 3.4.22.38]
  MMP1 (123641886): interstitial collagenase [K01388; EC 3.4.24.7]
  123641888: interstitial collagenase-like [K01388; EC 3.4.24.7]
  123641885: stromelysin-1 [K01394; EC 3.4.24.17]
  ATP6V1H (123644739): V-type proton ATPase subunit H isoform X1 [K02144]
  ATP6V1A (123630530): V-type proton ATPase catalytic subunit A [K02145; EC 7.1.2.2]
  ATP6V0D1 (123625207): V-type proton ATPase subunit d 1 [K02146]
  ATP6V0D2 (123644814): V-type proton ATPase subunit d 2 [K02146]
  ATP6V1B2 (123626492): V-type proton ATPase subunit B, brain isoform [K02147]
  ATP6V1B1 (123637027): V-type proton ATPase subunit B, kidney isoform [K02147]
  ATP6V1C2 (123636596): V-type proton ATPase subunit C 2 isoform X1 [K02148]
  ATP6V1C1 (123645230): V-type proton ATPase subunit C 1 [K02148]
  ATP6V1D (123647708): V-type proton ATPase subunit D [K02149]
  123626391: V-type H+-transporting ATPase subunit E [K02150]
  ATP6V1E2 (123636881): V-type proton ATPase subunit E 2 [K02150]
  123639997: V-type H+-transporting ATPase subunit E [K02150]
  ATP6V1E1 (123640178): V-type proton ATPase subunit E 1 [K02150]
  123623549: V-type H+-transporting ATPase subunit F [K02151]
  ATP6V1F (123647007): V-type proton ATPase subunit F [K02151]
  ATP6V1G3 (123626778): V-type proton ATPase subunit G 3 [K02152]
  ATP6V1G2 (123631721): V-type proton ATPase subunit G 2 isoform X1 [K02152]
  ATP6V1G1 (123646492): V-type proton ATPase subunit G 1 [K02152]
  123631822: V-type H+-transporting ATPase subunit e [K02153]
  ATP6V0E1 (123637952): V-type proton ATPase subunit e 1 [K02153]
  ATP6V0E2 (123647543): V-type proton ATPase subunit e 2 [K02153]
  ATP6V0A1 (123620962): V-type proton ATPase 116 kDa subunit a1 isoform X1 [K02154]
  ATP6V0A2 (123626127): V-type proton ATPase 116 kDa subunit a2 [K02154]
  TCIRG1 (123642821): V-type proton ATPase 116 kDa subunit a3 [K02154]
  ATP6V0A4 (123647669): V-type proton ATPase 116 kDa subunit a isoform X1 [K02154]
  ATP6V0C (123631502): V-type proton ATPase 16 kDa proteolipid subunit [K02155]
  TNF (123631724): tumor necrosis factor [K03156]
  LTB (123631722): lymphotoxin beta (TNF superfamily, member 3) [K03157]
  ATP6V0B (123634235): V-type proton ATPase 21 kDa proteolipid subunit isoform X1 [K03661]
  ATP6AP1 (123628492): V-type proton ATPase subunit S1 isoform X1 [K03662]
  FOS (123646534): proto-oncogene c-Fos [K04379]
  IL1A (123636470): interleukin-1 alpha [K04383]
  JUN (123635592): transcription factor AP-1 [K04448]
  IL1B (123637166): interleukin-1 beta [K04519]
  IFNG (123640661): interferon gamma [K04687]
  FLT1 (123648918): vascular endothelial growth factor receptor 1 isoform X1 [K05096; EC 2.7.10.1]
  TEK (123645784): angiopoietin-1 receptor [K05121; EC 2.7.10.1]
  TNFRSF11A (123621731): tumor necrosis factor receptor superfamily member 11A [K05147]
  PTH (123642463): parathyroid hormone [K05261]
  IL6 (123646908): interleukin-6 [K05405]
  123620357: C-C motif chemokine 3 [K05408]
  123620358: C-C motif chemokine 3 [K05408]
  CD80 (123630513): T-lymphocyte activation antigen CD80 isoform X1 [K05412]
  CD86 (123630490): T-lymphocyte activation antigen CD86 isoform X1 [K05413]
  IL11 (123624701): interleukin 11 [K05417]
  IL23A (123639651): interleukin-23 subunit alpha [K05426]
  CSF2 (123637744): granulocyte-macrophage colony-stimulating factor [K05427]
  IL15 (123638542): interleukin-15 [K05433]
  VEGFA (123631928): vascular endothelial growth factor A [K05448]
  CSF1 (123635010): macrophage colony-stimulating factor 1 isoform X1 [K05453]
  ANGPT1 (123644674): angiopoietin-1 isoform X1 [K05465]
  TNFSF11 (123648860): tumor necrosis factor ligand superfamily member 11 [K05473]
  TNFSF13 (123650884): tumor necrosis factor ligand superfamily member 13 isoform X1 [K05475]
  TNFSF13B (123649122): tumor necrosis factor ligand superfamily member 13B [K05476]
  IL18 (123641690): interleukin-18 [K05482]
  IL17A (123632083): interleukin-17A [K05489]
  123624110: C-X-C motif chemokine 1/2/3 [K05505]
  123624714: C-X-C motif chemokine 1/2/3 [K05505]
  123624715: C-X-C motif chemokine 1/2/3 [K05505]
  123624256: C-X-C motif chemokine 5/6 [K05506]
  ITGAL (123632733): integrin alpha-L isoform X1 [K05718]
  123630775: LOW QUALITY PROTEIN: integrin beta-2-like [K06464]
  ITGB2 (123630818): integrin beta-2 [K06464]
  CD28 (123643862): T-cell-specific surface glycoprotein CD28 isoform X1 [K06470]
  ICAM1 (123634153): intercellular adhesion molecule 1 [K06490]
  CTLA4 (123643252): cytotoxic T-lymphocyte protein 4 isoform X1 [K06538]
  123631796: mamu class II histocompatibility antigen, DR alpha chain [K06752]
  123631797: HLA class II histocompatibility antigen, DRB1 beta chain-like [K06752]
  123631798: HLA class II histocompatibility antigen, DQ alpha 2 chain [K06752]
  123631799: HLA class II histocompatibility antigen, DQ beta 1 chain-like [K06752]
  123631804: HLA class II histocompatibility antigen, DO beta chain isoform X1 [K06752]
  123631807: HLA class II histocompatibility antigen, DM beta chain [K06752]
  123631808: HLA class II histocompatibility antigen, DM alpha chain isoform X1 [K06752]
  123631809: HLA class II histocompatibility antigen, DO alpha chain isoform X1 [K06752]
  123631812: HLA class II histocompatibility antigen, DP alpha 1 chain isoform X1 [K06752]
  123631813: HLA class II histocompatibility antigen, DP beta 1 chain-like isoform X1 [K06752]
  123631814: HLA class II histocompatibility antigen, DP beta 1 chain [K06752]
  123643379: LOW QUALITY PROTEIN: uncharacterized protein LOC123643379 [K06856]
  123643441: immunoglobulin gamma-1 heavy chain-like [K06856]
  123643449: immunoglobulin delta heavy chain-like [K06856]
  123643456: immunoglobulin epsilon heavy chain-like [K06856]
  123643464: uncharacterized protein LOC123643464 [K06856]
  CXCL8 (123624520): interleukin-8 [K10030]
  CXCL12 (123649875): stromal cell-derived factor 1 isoform X1 [K10031]
  TLR2 (123638501): toll-like receptor 2 [K10159]
  TLR4 (123646094): toll-like receptor 4 [K10160]
  CCL5 (123620350): C-C motif chemokine 5 [K12499]
  TGFB1 (123624079): transforming growth factor beta-1 proprotein isoform X1 [K13375]
  TGFB2 (123626839): transforming growth factor beta-2 proprotein isoform X1 [K13376]
  TGFB3 (123646462): transforming growth factor beta-3 proprotein isoform X1 [K13377]
  ACP5 (123634842): tartrate-resistant acid phosphatase type 5 [K14379; EC 3.1.3.2]
  123620186: C-C motif chemokine 2 [K14624]
  CCL20 (123643290): C-C motif chemokine 20 isoform X1 [K14625]
